AGORA2 Klebsiella michiganensis 10 5242: genome-scale metabolic model of Klebsiella michiganensis 10 5242 (version 2.01)
AGORA2 reconstructs the metabolism of human-associated microbes: drafts from KBase/ModelSEED refined with the DEMETER pipeline (Heinken et al. 2023, PMID 36658342).

The model has 1842 reactions, 1546 metabolites and 1044 genes. Metabolites by compartment: cytoplasm 1190, extracellular 178, periplasm 178.
Reactions are grouped by the subsystem they have in other AGORA2 strains.

Subsystems (reactions, genes):
- Transport, periplasmatic: 395, 0
- Glycerophospholipid metabolism: 190, 31
- Exchange/demand reaction: 188, 102
- Fatty acid synthesis: 119, 16
- Nucleotide interconversion: 69, 48
- Cell wall biosynthesis: 47, 25
- Glycolysis/gluconeogenesis: 35, 56
- Arginine and proline metabolism: 34, 51
- Lipopolysaccharide biosynthesis: 30, 19
- Valine, leucine, and isoleucine metabolism: 29, 30
- Pentose phosphate pathway: 28, 45
- Methionine and cysteine metabolism: 27, 29
- Pyruvate metabolism: 26, 50
- Vitamin B12 metabolism: 26, 19
- Respiration: 24, 14
- Glycine, serine, alanine, and threonine metabolism: 23, 29
- Pyrimidine synthesis: 23, 21
- Ubiquinone and other terpenoid-quinone biosynthesis: 22, 16
- Citric acid cycle: 22, 37
- Starch and sucrose metabolism: 22, 27
- Phenylalanine metabolism: 21, 28
- Folate metabolism: 21, 16
- Pentose and glucuronate interconversions: 19, 21
- NAD metabolism: 19, 18
- Peptide metabolism: 18, 8
- Fructose and mannose metabolism: 17, 22
- Histidine metabolism: 16, 19
- Terpenoid backbone biosynthesis: 15, 9
- Aminosugar metabolism: 14, 16
- Pyrimidine catabolism: 14, 11
- Tyrosine metabolism: 13, 26
- Vitamin B6 metabolism: 13, 13
- Purine synthesis: 13, 12
- Vitamin B2 metabolism: 13, 12
- Glyoxylate and dicarboxylate metabolism: 13, 22
- Purine catabolism: 12, 14
- CoA synthesis: 11, 11
- Alanine and aspartate metabolism: 11, 22
- Galactose metabolism: 11, 18
- Inositol phosphate metabolism: 10, 9
- Tryptophan metabolism: 10, 11
- Glutamate metabolism: 9, 12
- Thiamine metabolism: 9, 9
- Heme synthesis: 9, 8
- Lysine metabolism: 9, 9
- Butanoate metabolism: 8, 10
- Glutathione metabolism: 8, 15
- Fatty acid oxidation: 8, 10
- Propanoate metabolism: 7, 17
- Urea cycle: 7, 8
- Biotin metabolism: 7, 12
- Sulfur metabolism: 7, 10
- Ascorbate and aldarate metabolism: 6, 4
- Benzoate degradation: 6, 11
- Others: 6, 11
- Unassigned: 6, 7
- Beta-alanine metabolism: 4, 5
- Nucleotide salvage pathway: 4, 4
- Cholesterol metabolism: 4, 3
- Tetrahydrobiopterin metabolism: 3, 2
- Plant polysaccharide degradation: 3, 2
- Naphthalene degradation: 3, 1
- Nitrogen metabolism: 3, 4
- ROS detoxification: 3, 8
- Polycyclic aromatic hydrocarbon degradation: 2, 1
- Biosynthesis of siderophore group nonribosomal peptides: 2, 3
- Nucleotide sugar metabolism: 2, 4
- tRNA Charging: 2, 2
- Drug metabolism: 2, 0
- Carbon fixation pathways in prokaryotes: 1, 2
- Aminobenzoate degradation: 1, 1
- Phosphonate and phosphinate metabolism: 1, 1
- Miscellaneous: 1, 3
- Squalene and cholesterol synthesis: 1, 1
- Aminophosphonate metabolism: 1, 1
- Oxidative phosphorylation: 1, 2
- Lipoate metabolism: 1, 3
- Selenoamino acid metabolism: 1, 1
- Reactions with no subsystem: 1, 0